Pathway: beta-Lactam resistance - Christiangramia fulva
KEGG pathway grs01501
Organism: Christiangramia fulva (Prokaryotes > Bacteria > Bacteroidota > Christiangramia)
Genes are placed on KEGG's reference pathway by orthology. The organism may not use every step.
Class: Human Diseases > Drug resistance: antimicrobial

Interactions and regulation (reference wiring, genes placed by orthology)
  Key: -> activation, -| inhibition, => induced expression, =| repressed expression, --- binding, -+- dissociation, ..> indirect effect, -/- lost interaction, ... state change.
  C7S20_14595 [nagZ]/C7S20_07575 [nagZ] -| C7S20_13490 [blaI]/C7S20_10625 [blaI]/C7S20_07940 [blaI] (indirect effect)
  beta-Lactam antibiotics -| C7S20_14175 [mrcA]/C7S20_06205 [mrcA]; C7S20_03015 [mrdA]; C7S20_01805 [ftsI]; the complex of C7S20_05115 [acrA] + C7S20_08660 [tolC]/C7S20_03630 [tolC]/C7S20_05125 [oprM]
  beta-Lactam antibiotics -> C7S20_08925 [ampG] (indirect effect)
  beta-Lactam antibiotics -> C7S20_13495 [blaR1]/C7S20_10620 [blaR1]/C7S20_07935 [blaR1]
  C7S20_13495 [blaR1]/C7S20_10620 [blaR1]/C7S20_07935 [blaR1] -| C7S20_13490 [blaI]/C7S20_10625 [blaI]/C7S20_07940 [blaI]
  C7S20_08925 [ampG] -> C7S20_14595 [nagZ]/C7S20_07575 [nagZ] (indirect effect)

Genes
  C7S20_08925: hypothetical protein [K08218]
  C7S20_14595: beta-N-acetylglucosaminidase [K01207; EC 3.2.1.52]
  C7S20_07575: serine hydrolase [K01207; EC 3.2.1.52]
  C7S20_13495: hypothetical protein [K02172]
  C7S20_10620: hypothetical protein [K02172]
  C7S20_07935: blaR1 peptidase M56 [K02172]
  C7S20_13490: penicillinase repressor [K02171]
  C7S20_10625: transcriptional regulator [K02171]
  C7S20_07940: CopY family transcriptional repressor [K02171]
  C7S20_05115: efflux RND transporter periplasmic adaptor subunit [K03585]
  C7S20_05125: hypothetical protein [K18139]
  C7S20_08660: transporter [K12340]
  C7S20_03630: transporter [K12340]
  C7S20_14175: penicillin-binding protein [K05366; EC 2.4.99.28, 3.4.16.4]
  C7S20_06205: penicillin-binding protein [K05366; EC 2.4.99.28, 3.4.16.4]
  C7S20_03015: penicillin-binding protein 2 [K05515; EC 3.4.16.4]
  C7S20_01805: penicillin-binding protein [K03587; EC 3.4.16.4]
